Urea degradation in Chryseobacterium polytrichastri

Class: Nitrogen metabolism. Proteins placed by automatic annotation (unreviewed entries).

Sub-pathway: CO(2) and NH(3) from urea (urease route)
Step 1 of 1: urease (EC 3.5.1.5). Genes: ureA (SAMN05444267_101262, A0A1M6Y233), ureC (SAMN05444267_101260, A0A1M6Y261), ureB (SAMN05444267_101261, A0A1M6Y274)
  urea + 2 H2O + H(+) = hydrogencarbonate + 2 NH4(+) [RHEA:20557]
